Pathway: Pentose and glucuronate interconversions - Granulicatella adiacens
KEGG pathway gad00040
Organism: Granulicatella adiacens (Prokaryotes > Bacteria > Bacilli > Granulicatella)
Genes are placed on KEGG's reference pathway by orthology. The organism may not use every step.
Class: Metabolism > Carbohydrate metabolism

[Reactions]
* D-Glucose 1-phosphate => UDP-glucose. UTP + D-Glucose 1-phosphate <=> Diphosphate + UDP-glucose (R00289, EC 2.7.7.9). Catalysed by UTP--glucose-1-phosphate uridylyltransferase: galU (K8O88_02320).
* D-Glucuronate <=> D-Fructuronate (R01482, EC 5.3.1.12). Catalysed by glucuronate isomerase: uxaC (K8O88_08845).
* D-Mannonate <=> 2-Dehydro-3-deoxy-D-gluconate. D-Mannonate <=> 2-Dehydro-3-deoxy-D-gluconate + H2O (R05606, EC 4.2.1.8). Catalysed by mannonate dehydratase: uxuA (K8O88_08850).
* D-Galacturonate <=> D-Tagaturonate (R01983, EC 5.3.1.12). Catalysed by glucuronate isomerase: uxaC.
* 3-Dehydro-L-gulonate 6-phosphate => L-Xylulose 5-phosphate. 3-Dehydro-L-gulonate 6-phosphate + H+ <=> L-Xylulose 5-phosphate + CO2 (R07125, EC 4.1.1.85). Catalysed by 3-dehydro-L-gulonate-6-phosphate decarboxylase: K8O88_09675.
* L-Xylulose <=> L-Xylulose 1-phosphate. ATP + L-Xylulose <=> ADP + L-Xylulose 1-phosphate (R01902, EC 2.7.1.5). Catalysed by rhamnulokinase: K8O88_07160.
* L-Xylulose 1-phosphate <=> Glycerone phosphate + Glycolaldehyde (R01785, EC 4.1.2.19). Catalysed by rhamnulose-1-phosphate aldolase: rhaD (K8O88_02965), rhaD (K8O88_08720).
* 5-Dehydro-4-deoxy-D-glucuronate <=> (4S)-4,6-Dihydroxy-2,5-dioxohexanoate (R04383, EC 5.3.1.17). Catalysed by 4-deoxy-L-threo-5-hexosulose-uronate ketol-isomerase: kduI (K8O88_08760).
* D-Ribulose 5-phosphate <=> D-Xylulose 5-phosphate (R01529, EC 5.1.3.1). Catalysed by ribulose-phosphate 3-epimerase: rpe (K8O88_02565).
* D-Ribitol 5-phosphate <=> D-Ribulose 5-phosphate. D-Ribitol 5-phosphate + NADP+ <=> D-Ribulose 5-phosphate + NADPH + H+ (R01525, EC 1.1.1.405). Catalysed by ribitol-5-phosphate 2-dehydrogenase (NADP+): K8O88_07425.
* D-Arabinose <=> D-Ribulose (R01577, EC 5.3.1.3). Catalysed by L-fucose/D-arabinose isomerase: K8O88_07130.
* D-Ribulose 1-phosphate <=> Glycerone phosphate + Glycolaldehyde (R12696, EC 4.1.2.17). Catalysed by L-fuculose-phosphate aldolase: K8O88_07125.
* L-Ribulose 5-phosphate <=> L-Xylulose 5-phosphate (R03244, EC 5.1.3.22). Catalysed by L-ribulose-5-phosphate 3-epimerase: K8O88_09645.
* L-Ribulose 5-phosphate <=> D-Xylulose 5-phosphate (R05850, EC 5.1.3.4). Catalysed by L-ribulose-5-phosphate 4-epimerase: K8O88_09650.
* D-Ribitol 5-phosphate <=> CDP-ribitol. CTP + D-Ribitol 5-phosphate <=> Diphosphate + CDP-ribitol (R02921, EC 2.7.7.40). Catalysed by D-ribitol-5-phosphate cytidylyltransferase: K8O88_07420.

[Compounds on the reference map, across all species]
Pyruvate; 2-Oxoglutarate; UDP-glucose; D-Glucose 1-phosphate; Glycerone phosphate; Glycerol; UDP-glucuronate; D-Xylose; D-Glucuronate; D-Ribulose 5-phosphate; 2-Dehydro-3-deoxy-D-gluconate; D-Arabinose; D-Xylulose 5-phosphate; L-Arabinose; Glycolaldehyde; D-Ribulose; D-Xylulose; L-Xylulose; D-Galacturonate; Xylitol; 2,5-Dioxopentanoate; Pectate; Ribitol; D-Lyxose; D-Xylonate; L-Ribulose; D-Mannonate; L-Arabitol; D-Tagaturonate; 3-Dehydro-L-gulonate; Pectin; CDP-ribitol; L-Gulonate; D-Altronate; D-Fructuronate; D-Ribitol 5-phosphate; L-Ribulose 5-phosphate; L-Lyxose; D-Arabitol; D-Xylonolactone; Digalacturonate; L-Glyceraldehyde; D-Xylono-1,4-lactone; beta-D-Glucuronoside; L-Xylulose 5-phosphate; 2-Dehydro-3-deoxy-D-xylonate; 5-Dehydro-4-deoxy-D-glucuronate; (4S)-4,6-Dihydroxy-2,5-dioxohexanoate; (4R,5S)-4,5,6-Trihydroxy-2,3-dioxohexanoate; D-Glucuronate 1-phosphate; L-Xylonate; L-Lyxonate; 4-(4-Deoxy-alpha-D-gluc-4-enuronosyl)-D-galacturonate; L-Xylulose 1-phosphate; 3-Dehydro-L-gulonate 6-phosphate; L-Galactonate; 2-Dehydro-3-deoxy-L-galactonate; D-Ribulose 1-phosphate; 4-Deoxy-L-threo-hex-4-enopyranuronate

[Related pathways]
* Glycolysis / Gluconeogenesis; Citrate cycle (TCA cycle); Pentose phosphate pathway; Galactose metabolism; Ascorbate and aldarate metabolism; Starch and sucrose metabolism; Amino sugar and nucleotide sugar metabolism; Glycerolipid metabolism; Inositol phosphate metabolism; Riboflavin metabolism
